Yersinia pestis CO92: enzymatic reactions outside pathways, EC 1.14

Source: YPES214092Cyc

Reactions:
- 1-butanesulfonate + oxygen + FMNH2 => butanal + sulfite + H2O + FMN + 2 H+ (EC 1.14.14.5; RXN0-6973)
   enzyme: alkanesulfonate monooxygenase, encoded by ssuD (YPO3625)
- 3-(N-morpholino)propanesulfonate + FMNH2 + oxygen => 3-(N-morpholino)propanal + sulfite + H2O + FMN + 2 H+ (EC 1.14.14.5; RXN-15341)
   enzyme: alkanesulfonate monooxygenase, encoded by ssuD (YPO3625)
- 6-methoxy-3-methyl-2-all-trans-octaprenyl-1,4-benzoquinol + oxygen + a reduced electron acceptor => 3-demethylubiquinol-8 + H2O + an oxidized electron acceptor (EC 1.14; OCTAPRENYL-METHYL-METHOXY-BENZOQ-OH-RXN)
   enzyme: 2-octaprenyl-3-methyl-6-methoxy-1,4-benzoquinol hydroxylase, encoded by ubiF (YPO2621)
- isethionate + FMNH2 + oxygen => glycolaldehyde + sulfite + H2O + FMN + 2 H+ (EC 1.14.14.5; RXN-13418)
   enzyme: alkanesulfonate monooxygenase, encoded by ssuD (YPO3625)
- 2-methoxy-6-(all-trans-octaprenyl)phenol + oxygen + NADPH + H+ => 2-methoxy-6-all trans-octaprenyl-2-methoxy-1,4-benzoquinol + H2O + NADP+ (EC 1.14.13; 2-OCTAPRENYL-6-METHOXYPHENOL-HYDROX-RXN)
   enzyme: 2-octaprenyl-6-methoxyphenyl hydroxylase, encoded by ubiH (YPO0909)
- 2 nitric oxide + 2 oxygen + NAD(P)H => 2 nitrate + NAD(P)+ + H+ (EC 1.14.12.17; R621-RXN)
   enzyme: nitric oxide dioxygenase, encoded by hmp (YPO2908)
